Organism: Streptomyces populi. Proteins placed by automatic annotation (unreviewed entries).

Sub-pathway: (4-hydroxyphenyl)pyruvate from prephenate (NAD(+) route)
Step 1 of 1: prephenate dehydrogenase (EC 1.3.1.12). Genes: CW362_23410 (A0A2I0SL29)
  prephenate + NAD(+) = 3-(4-hydroxyphenyl)pyruvate + CO2 + NADH [RHEA:13869]

Pathway: L-tyrosine biosynthesis (amino-acid biosynthesis) in Streptomyces populi.
